MapMan bin: Protein biosynthesis > organelle machinery > plastidial ribosome biogenesis > small ribosomal subunit proteome > component uS13c or uS13m
Species: Lotus japonicus
Database: MapMan bin assignment (MapMan store resource 543)
Identifier: 17.6.2.3.13
Parent bin: Protein biosynthesis > organelle machinery > plastidial ribosome biogenesis > small ribosomal subunit proteome

Genes assigned to this bin (1):
- lotjagi1g1v0253300
